# Protein biosynthesis > ribosome biogenesis > rRNA biosynthesis > post-transcriptional rRNA modification > pseudouridylation > H/ACA small nucleolar ribonucleoprotein (snoRNP) rRNA pseudouridylation complex > non-core component Nhp2/Naf1

Organism: Gossypium hirsutum
Source: MapMan bin assignment (PLAZA 5.0)

Genes assigned to this bin (2):
- Gohir.A13G144300
- Gohir.D13G149100

Identifier: 17.1.1.2.2.1.4
Parent bin: Protein biosynthesis > ribosome biogenesis > rRNA biosynthesis > post-transcriptional rRNA modification > pseudouridylation > H/ACA small nucleolar ribonucleoprotein (snoRNP) rRNA pseudouridylation complex
